One subsystem of EMBL GEMs Tetragenococcus muriaticus DSM 15685, a genome-scale metabolic model of Tetragenococcus muriaticus DSM 15685: 3 reactions and 1 gene.
The model file names no subsystems; reactions are grouped by the subsystem or pathway that their identifiers have in BiGG, VMH, KEGG or MetaCyc, so a group may be only a fragment of its pathway.

1. Glucan hydrolysis by beta-1,4- and beta-1,3 glucosidase
   249 H2O + Beta-1,3/1,4-glucan (Barley, n=1500, Glc beta1->3,4 Glc) → 250 Beta-1,3/1,4-glucan (Barley, n=6, Glc beta1->3,4 Glc)  (extracellular space)
   Genes: WP_028789433.1

2. Glucan hydrolysis by beta-1,4- and beta-1,3 glucosidase
   309 H2O + Beta-1,3/1,4-glucan (Barley, n=1500, Glc beta1->3,4 Glc) → 180 Beta-1,3/1,4-glucan (Barley, n=4, Glc beta1->3,4 Glc) + 130 Beta-1,3/1,4-glucan (Barley, n=6, Glc beta1->3,4 Glc)  (extracellular space)
   Genes: WP_028789433.1

3. Glucan hydrolysis by beta-1,4- and beta-1,3 glucosidase
   374 H2O + Beta-1,3/1,4-glucan (Barley, n=1500, Glc beta1->3,4 Glc) → 375 Beta-1,3/1,4-glucan (Barley, n=4, Glc beta1->3,4 Glc)  (extracellular space)
   Genes: WP_028789433.1

Subsystem: Glucan Metabolism